Organism: Alkalispirochaeta americana. Proteins placed by automatic annotation (unreviewed entries).

Sub-pathway: L-threonine from L-aspartate
Step 1 of 5: aspartate kinase (EC 2.7.2.4). Genes: SAMN05920897_107111 (A0A1N6S2B7), SAMN05920897_11354 (A0A1N6UX46)
  L-aspartate + ATP = 4-phospho-L-aspartate + ADP [RHEA:23776]
Step 2 of 5: aspartate-semialdehyde dehydrogenase (EC 1.2.1.11). Genes: asd (SAMN05920897_11353, A0A1N6UX51)
  L-aspartate 4-semialdehyde + phosphate + NADP(+) = 4-phospho-L-aspartate + NADPH + H(+) [RHEA:24284]
Step 3 of 5: homoserine dehydrogenase (EC 1.1.1.3). Genes: SAMN05920897_10648 (A0A1N6RC50)
  L-homoserine + NADP(+) = L-aspartate 4-semialdehyde + NADPH + H(+) [RHEA:15761]
Step 5 of 5: threonine synthase (EC 4.2.3.1). Genes: SAMN05920897_107112 (A0A1N6S2P2)
  O-phospho-L-homoserine + H2O = L-threonine + phosphate [RHEA:10840]

Pathway: L-threonine biosynthesis (amino-acid biosynthesis) in Alkalispirochaeta americana.
